# Glycolysis / Gluconeogenesis - Kluyvera intermedia
KEGG pathway kie00010
Organism: Kluyvera intermedia (Prokaryotes > Bacteria > Enterobacteria > Kluyvera)
Genes are placed on KEGG's reference pathway by orthology. The organism may not use every step.
Class: Metabolism > Carbohydrate metabolism

Glycolysis is the process of converting glucose into pyruvate and generating small amounts of ATP (energy) and NADH (reducing power). It is a central pathway that produces important precursor metabolites: six-carbon compounds of glucose-6P and fructose-6P and three-carbon compounds of glycerone-P, glyceraldehyde-3P, glycerate-3P, phosphoenolpyruvate, and pyruvate. Acetyl-CoA, another important precursor metabolite, is produced by oxidative decarboxylation of pyruvate. When the enzyme genes of this pathway are examined in completely sequenced genomes, the reaction steps of three-carbon compounds from glycerone-P to pyruvate form a conserved core module, which is found in almost all organisms and which sometimes contains operon structures in bacterial genomes. Gluconeogenesis is a synthesis pathway of glucose from noncarbohydrate precursors. It is essentially a reversal of glycolysis with minor variations of alternative paths.

Glycolysis (Embden-Meyerhof pathway), glucose => pyruvate (module M00001, complete in this genome):
1) alpha-D-Glucose => alpha-D-Glucose 6-phosphate. ATP + alpha-D-Glucose <=> ADP + alpha-D-Glucose 6-phosphate (R01786, EC 2.7.1.2). Catalysed by glucokinase: glk (NCTC12125_00320).
2) alpha-D-Glucose 6-phosphate <=> D-Fructose 6-phosphate (R13199, EC 5.3.1.9). Catalysed by glucose-6-phosphate isomerase: pgi (NCTC12125_03471).
3) D-Fructose 6-phosphate => D-Fructose 1,6-bisphosphate. ATP + D-Fructose 6-phosphate <=> ADP + D-Fructose 1,6-bisphosphate (R00756, EC 2.7.1.11). Catalysed by 6-phosphofructokinase 1: pfkA (NCTC12125_03688); 6-phosphofructokinase 2: pfkB (NCTC12125_01126).
4) D-Fructose 1,6-bisphosphate <=> Glycerone phosphate + D-Glyceraldehyde 3-phosphate (R01068, EC 4.1.2.13). Catalysed by fructose-bisphosphate aldolase, class II: fbaA (NCTC12125_04719); fructose-bisphosphate aldolase, class I: fbaB (NCTC12125_00563).
5) Glycerone phosphate <=> D-Glyceraldehyde 3-phosphate. D-Glyceraldehyde 3-phosphate <=> Glycerone phosphate (R01015, EC 5.3.1.1). Catalysed by triosephosphate isomerase (TIM): tpiA (NCTC12125_03906).
6) D-Glyceraldehyde 3-phosphate <=> 3-Phospho-D-glyceroyl phosphate. D-Glyceraldehyde 3-phosphate + Orthophosphate + NAD+ <=> 3-Phospho-D-glyceroyl phosphate + NADH + H+ (R01061, EC 1.2.1.12). Catalysed by glyceraldehyde 3-phosphate dehydrogenase (phosphorylating): gap (NCTC12125_01224), gapA (NCTC12125_01696).
7) 3-Phospho-D-glyceroyl phosphate <=> 3-Phospho-D-glycerate. ATP + 3-Phospho-D-glycerate <=> ADP + 3-Phospho-D-glyceroyl phosphate (R01512, EC 2.7.2.3). Catalysed by phosphoglycerate kinase: pgk (NCTC12125_04718).
8) 3-Phospho-D-glycerate <=> 2-Phospho-D-glycerate. 2-Phospho-D-glycerate <=> 3-Phospho-D-glycerate (R01518, EC 5.4.2.11, 5.4.2.12). Catalysed by 2,3-bisphosphoglycerate-dependent phosphoglycerate mutase: gpmA (NCTC12125_02235); 2,3-bisphosphoglycerate-independent phosphoglycerate mutase: gpmI (NCTC12125_03949); 2,3-bisphosphoglycerate-dependent phosphoglycerate mutase: cobC_2 (NCTC12125_03061).
9) 2-Phospho-D-glycerate <=> Phosphoenolpyruvate. 2-Phospho-D-glycerate <=> Phosphoenolpyruvate + H2O (R00658, EC 4.2.1.11). Catalysed by enolase 1/2/3: eno_1 (NCTC12125_04924), eno_2 (NCTC12125_04925).
10) Phosphoenolpyruvate => Pyruvate. ATP + Pyruvate <=> ADP + Phosphoenolpyruvate (R00200, EC 2.7.1.40). Catalysed by pyruvate kinase: pykA (NCTC12125_00942), pykF_1 (NCTC12125_01186).

Gluconeogenesis, oxaloacetate => fructose-6P (module M00003, complete in this genome):
1) Oxaloacetate => Phosphoenolpyruvate. ATP + Oxaloacetate <=> ADP + Phosphoenolpyruvate + CO2 (R00341, EC 4.1.1.49). Catalysed by phosphoenolpyruvate carboxykinase (ATP): pckA (NCTC12125_04248).
2) Phosphoenolpyruvate <=> 2-Phospho-D-glycerate. Reaction R00658 (eno_1, eno_2), as in step 9 of module M00001.
3) 2-Phospho-D-glycerate <=> 3-Phospho-D-glycerate. Reaction R01518 (gpmA, gpmI, cobC_2), as in step 8 of module M00001.
4) 3-Phospho-D-glycerate <=> 3-Phospho-D-glyceroyl phosphate. Reaction R01512 (pgk), as in step 7 of module M00001.
5) 3-Phospho-D-glyceroyl phosphate <=> D-Glyceraldehyde 3-phosphate. Reaction R01061 (gap, gapA), as in step 6 of module M00001.
6) D-Glyceraldehyde 3-phosphate <=> Glycerone phosphate. Reaction R01015 (tpiA), as in step 5 of module M00001.
7) Glycerone phosphate + D-Glyceraldehyde 3-phosphate <=> D-Fructose 1,6-bisphosphate. Reaction R01068 (fbaA, fbaB), as in step 4 of module M00001.
8) D-Fructose 1,6-bisphosphate => D-Fructose 6-phosphate. D-Fructose 1,6-bisphosphate + H2O <=> D-Fructose 6-phosphate + Orthophosphate (R00762, EC 3.1.3.11). Catalysed by fructose-1,6-bisphosphatase II: glpX (NCTC12125_03910); fructose-1,6-bisphosphatase I: fbp (NCTC12125_03240).

Pyruvate oxidation, pyruvate => acetyl-CoA (module M00307, complete in this genome):
1) Pyruvate + Thiamin diphosphate => 2-(alpha-Hydroxyethyl)thiamine diphosphate. Pyruvate + Thiamin diphosphate <=> 2-(alpha-Hydroxyethyl)thiamine diphosphate + CO2 (R00014, EC 1.2.4.1). Catalysed by pyruvate dehydrogenase E1 component: aceE (NCTC12125_02919).
2) 2-(alpha-Hydroxyethyl)thiamine diphosphate + Enzyme N6-(lipoyl)lysine <=> [Dihydrolipoyllysine-residue acetyltransferase] S-acetyldihydrolipoyllysine + Thiamin diphosphate (R03270, EC 1.2.4.1). Catalysed by pyruvate dehydrogenase E1 component: aceE.
3) [Dihydrolipoyllysine-residue acetyltransferase] S-acetyldihydrolipoyllysine <=> Acetyl-CoA + Enzyme N6-(dihydrolipoyl)lysine. Acetyl-CoA + Enzyme N6-(dihydrolipoyl)lysine <=> CoA + [Dihydrolipoyllysine-residue acetyltransferase] S-acetyldihydrolipoyllysine (R02569, EC 2.3.1.12). Catalysed by pyruvate dehydrogenase E2 component (dihydrolipoyllysine-residue acetyltransferase): aceF (NCTC12125_02918).
Alternative to steps 1-3: Pyruvate => Acetyl-CoA. Pyruvate + CoA + NAD+ <=> Acetyl-CoA + CO2 + NADH + H+ (R00209, EC 1.2.1.104). Catalysed by pyruvate dehydrogenase E1 component: aceE; dihydrolipoyl dehydrogenase: lpdA (NCTC12125_02917); pyruvate dehydrogenase E2 component (dihydrolipoyllysine-residue acetyltransferase): aceF. Alternatively: 2 Reduced ferredoxin + Acetyl-CoA + CO2 + 2 H+ <=> 2 Oxidized ferredoxin + Pyruvate + CoA (R01196, EC 1.2.7.1). Catalysed by pyruvate-ferredoxin/flavodoxin oxidoreductase: porB (NCTC12125_01546). Alternatively: Pyruvate + CoA + Oxidized flavodoxin <=> Acetyl-CoA + CO2 + Reduced flavodoxin (R10866, EC 1.2.8.1). Catalysed by pyruvate-ferredoxin/flavodoxin oxidoreductase: porB.
4) Enzyme N6-(dihydrolipoyl)lysine <=> Enzyme N6-(lipoyl)lysine. Enzyme N6-(dihydrolipoyl)lysine + NAD+ <=> Enzyme N6-(lipoyl)lysine + NADH + H+ (R07618, EC 1.8.1.4). Catalysed by dihydrolipoyl dehydrogenase: lpdA.

Further reactions:
alpha-D-Glucose <=> beta-D-Glucose (R01602, EC 5.1.3.3). Catalysed by aldose 1-epimerase: galM (NCTC12125_02234).
beta-D-Glucose => beta-D-Glucose 6-phosphate. ATP + beta-D-Glucose <=> ADP + beta-D-Glucose 6-phosphate (R01600, EC 2.7.1.2). Catalysed by glucokinase: glk.
alpha-D-Glucose 6-phosphate <=> beta-D-Glucose 6-phosphate (R02739, EC 5.1.3.15, 5.3.1.9). Catalysed by glucose-6-phosphate 1-epimerase: yeaD (NCTC12125_01697); glucose-6-phosphate isomerase: pgi.
alpha-D-Glucose 6-phosphate <=> beta-D-Fructose 6-phosphate (R02740, EC 5.3.1.9). Catalysed by glucose-6-phosphate isomerase: pgi.
Pyruvate <=> Phosphoenolpyruvate. ATP + Pyruvate + H2O <=> AMP + Phosphoenolpyruvate + Orthophosphate (R00199, EC 2.7.9.2). Catalysed by pyruvate, water dikinase: ppsA (NCTC12125_01146).
Acetate => Acetyl-CoA. ATP + Acetate + CoA <=> AMP + Diphosphate + Acetyl-CoA (R00235, EC 6.2.1.1). Catalysed by acetyl-CoA synthetase: acs (NCTC12125_03413).
(S)-Lactate <=> Pyruvate. (S)-Lactate + NAD+ <=> Pyruvate + NADH + H+ (R00703, EC 1.1.1.27). Catalysed by L-lactate dehydrogenase: ldhA_1 (NCTC12125_01276).
Ethanol <=> Acetaldehyde. Ethanol + NADP+ <=> Acetaldehyde + NADPH + H+ (R00746, EC 1.1.1.2). Catalysed by alcohol/geraniol dehydrogenase (NADP+): adhC2_1 (NCTC12125_03163); alcohol dehydrogenase (NADP+): yahK (NCTC12125_01360).
Ethanol <=> Acetaldehyde. Ethanol + NAD+ <=> Acetaldehyde + NADH + H+ (R00754, EC 1.1.1.1). Catalysed by S-(hydroxymethyl)glutathione dehydrogenase / alcohol dehydrogenase: frmA (NCTC12125_01228); acetaldehyde dehydrogenase / alcohol dehydrogenase: adhE_1 (NCTC12125_01110), adhE_2 (NCTC12125_01111); alcohol dehydrogenase, propanol-preferring: adhP (NCTC12125_01311); alcohol dehydrogenase: adhB_1 (NCTC12125_03701), adhB_2 (NCTC12125_03969).
D-Glucose 1-phosphate => alpha-D-Glucose. D-Glucose 1-phosphate + H2O <=> alpha-D-Glucose + Orthophosphate (R00947, EC 3.1.3.10). Catalysed by glucose-1-phosphatase: agp (NCTC12125_04927); glucose-1-phosphatase: yihX (NCTC12125_03720).
D-Glucose 1-phosphate <=> alpha-D-Glucose 6-phosphate (R00959, EC 5.4.2.2). Catalysed by phosphoglucomutase: pgm (NCTC12125_02295).
D-Glucose => alpha-D-Glucose 6-phosphate. Protein N(pi)-phospho-L-histidine + D-Glucose <=> Protein histidine + alpha-D-Glucose 6-phosphate (R02738, EC 2.7.1.199). Catalysed by sugar PTS system EIIA component: crr (NCTC12125_00287); glucose PTS system EIICB or EIICBA component: ptsG_3 (NCTC12125_01793); maltose/glucose PTS system EIICB component: ptsG_1 (NCTC12125_00198), ptsG_2 (NCTC12125_01461); glucose PTS system EIICBA or EIICB component: ptsG_5 (NCTC12125_03667).
Salicin => Salicin 6-phosphate. Protein N(pi)-phospho-L-histidine + Salicin <=> Protein histidine + Salicin 6-phosphate (R04394, EC 2.7.1.-). Catalysed by beta-glucoside (arbutin/salicin/cellobiose) PTS system EIICB component: bglF_4 (NCTC12125_04987); sugar PTS system EIIA component: crr.
Salicin 6-phosphate => beta-D-Glucose 6-phosphate. Salicin 6-phosphate + H2O <=> Salicyl alcohol + beta-D-Glucose 6-phosphate (R05134, EC 3.2.1.86). Catalysed by 6-phospho-beta-glucosidase: chbF_2 (NCTC12125_01651); 6-phospho-beta-glucosidase: bglA_1 (NCTC12125_00234), bglH_1 (NCTC12125_00513), bglC_1 (NCTC12125_01469), bglC_2 (NCTC12125_02166), gmuD_1 (NCTC12125_03852), gmuD_2 (NCTC12125_03853), bglA_2 (NCTC12125_04738), bglH_2 (NCTC12125_04985), bglH_3 (NCTC12125_04986).
Arbutin => Arbutin 6-phosphate. Protein N(pi)-phospho-L-histidine + Arbutin <=> Protein histidine + Arbutin 6-phosphate (R05132, EC 2.7.1.-). Catalysed by beta-glucoside (arbutin/salicin/cellobiose) PTS system EIICB component: bglF_4; sugar PTS system EIIA component: crr.
Arbutin 6-phosphate => beta-D-Glucose 6-phosphate. Arbutin 6-phosphate + H2O <=> Hydroquinone + beta-D-Glucose 6-phosphate (R05133, EC 3.2.1.86). Catalysed by 6-phospho-beta-glucosidase: chbF_2; 6-phospho-beta-glucosidase: bglA_1, bglH_1, bglC_1, bglC_2, gmuD_1, gmuD_2, bglA_2, bglH_2, bglH_3.

Compounds on the reference map, across all species:
Pyruvate; Acetyl-CoA; D-Glucose; Acetate; Oxaloacetate; Thiamin diphosphate; Phosphoenolpyruvate; Acetaldehyde; D-Fructose 6-phosphate; D-Glucose 1-phosphate; Glycerone phosphate; D-Glyceraldehyde 3-phosphate; (S)-Lactate; 3-Phospho-D-glycerate; beta-D-Glucose; 3-Phospho-D-glyceroyl phosphate; alpha-D-Glucose; D-Fructose 1,6-bisphosphate; Ethanol; 2-Phospho-D-glycerate; alpha-D-Glucose 6-phosphate; 2,3-Bisphospho-D-glycerate; beta-D-Glucose 6-phosphate; Salicin; 2-(alpha-Hydroxyethyl)thiamine diphosphate; Arbutin; Arbutin 6-phosphate; Salicin 6-phosphate; Enzyme N6-(lipoyl)lysine; Enzyme N6-(dihydrolipoyl)lysine; [Dihydrolipoyllysine-residue acetyltransferase] S-acetyldihydrolipoyllysine

Modules complete in this genome:
Glycolysis, core module involving three-carbon compounds (M00002)
Gluconeogenesis, oxaloacetate => fructose-6P (M00003)
Glycolysis (Embden-Meyerhof pathway), glucose => pyruvate (M00001)
Pyruvate oxidation, pyruvate => acetyl-CoA (M00307)

Related pathways:
Citrate cycle (TCA cycle); Pentose phosphate pathway; Starch and sucrose metabolism; Pyruvate metabolism; Propanoate metabolism; Carbon fixation by Calvin cycle
